Fatty acid biosynthesis in Pseudomonas trivialis

Class: Lipid metabolism. Proteins placed by automatic annotation (unreviewed entries).

Member: enoyl-[acyl-carrier-protein] reductase (NADH) (EC 1.3.1.9); trans-2-enoyl-CoA reductase (NAD(+)) (EC 1.3.1.44). Genes: fabV (AA957_06075, A0A0H5A410)
  a 2,3-saturated acyl-[ACP] + NAD(+) = a (2E)-enoyl-[ACP] + NADH + H(+) [RHEA:10240]
  a 2,3-saturated acyl-CoA + NAD(+) = a (2E)-enoyl-CoA + NADH + H(+) [RHEA:18177]
Member: 3-hydroxyacyl-[acyl-carrier-protein] dehydratase (EC 4.2.1.59); trans-2-decenoyl-[acyl-carrier-protein] isomerase (EC 5.3.3.14). Genes: fabA (AA957_05040, A0A0H5AMZ6)
  a (3R)-hydroxyacyl-[ACP] = a (2E)-enoyl-[ACP] + H2O [RHEA:13097]
  (3R)-hydroxydecanoyl-[ACP] = (2E)-decenoyl-[ACP] + H2O [RHEA:41860]
  (2E)-decenoyl-[ACP] = (3Z)-decenoyl-[ACP] [RHEA:23568]
Member: 3-oxoacyl-[acyl-carrier-protein] reductase (EC 1.1.1.100). Genes: fabG (AA957_21330, A0A0H5AEQ1)
  a (3R)-hydroxyacyl-[ACP] + NADP(+) = a 3-oxoacyl-[ACP] + NADPH + H(+) [RHEA:17397]
Member: beta-ketoacyl-[acyl-carrier-protein] synthase I (EC 2.3.1.41). Genes: AA957_05045 (A0A0H5A6B7)
  a fatty acyl-[ACP] + malonyl-[ACP] + H(+) = a 3-oxoacyl-[ACP] + holo-[ACP] + CO2 [RHEA:22836]
  (3Z)-decenoyl-[ACP] + malonyl-[ACP] + H(+) = 3-oxo-(5Z)-dodecenoyl-[ACP] + holo-[ACP] + CO2 [RHEA:54940]
Member: beta-ketoacyl-[acyl-carrier-protein] synthase I (EC 2.3.1.41); beta-ketoacyl-[acyl-carrier-protein] synthase II (EC 2.3.1.179). Genes: AA957_00145 (A0A0H5A505), AA957_21340 (A0A0H5AG20)
  a fatty acyl-[ACP] + malonyl-[ACP] + H(+) = a 3-oxoacyl-[ACP] + holo-[ACP] + CO2 [RHEA:22836]
  (9Z)-hexadecenoyl-[ACP] + malonyl-[ACP] + H(+) = 3-oxo-(11Z)-octadecenoyl-[ACP] + holo-[ACP] + CO2 [RHEA:55040]
Other members. Genes: AA957_11975 (A0A0H5A708), AA957_11960 (A0A0H5A7A2), acpP (AA957_21335, A0A0H5ABS9), AA957_10980 (A0A0H5AQR6)
